Solute transport > primary active transport > ABC superfamily > ABC2 family
Chara braunii, MapMan bin assignment (PLAZA 5.0)

Identifier: 24.1.3.2
Parent bin: Solute transport > primary active transport > ABC superfamily
Child terms with annotated genes: Solute transport > primary active transport > ABC superfamily > ABC2 family > subfamily ABCA transporter (10); Solute transport > primary active transport > ABC superfamily > ABC2 family > subfamily ABCG transporter (11)

Solute transport > primary active transport > ABC superfamily > ABC2 family > subfamily ABCA transporter (10):
CBR_g12441, CBR_g12446, CBR_g19522, CBR_g19654, CBR_g21052, CBR_g29620, CBR_g38217, CBR_g42101, CBR_g44946, CBR_g8373

Solute transport > primary active transport > ABC superfamily > ABC2 family > subfamily ABCG transporter (11):
CBR_g31286, CBR_g33986, CBR_g38412, CBR_g40473, CBR_g40481, CBR_g40486, CBR_g45231, CBR_g46840, CBR_g51769, CBR_g54923, CBR_g57867
